Pathway: Biosynthesis of various plant secondary metabolites - Flagellimonas cixiensis
KEGG pathway fcx00999
Organism: Flagellimonas cixiensis (Prokaryotes > Bacteria > Bacteroidota > Flagellimonas)
Projected from a reference pathway through KEGG orthologs, so not all of it need apply to this organism.
Only part of this genome's gene assignments is listed here.
Class: Metabolism > Biosynthesis of other secondary metabolites

Reactions:
* L-Methionine => S-Adenosyl-L-methionine. Orthophosphate + Diphosphate + S-Adenosyl-L-methionine <=> ATP + L-Methionine + H2O (R00177, EC 2.5.1.6). Catalysed by S-adenosylmethionine synthetase: metK (ABT310_09355).
* cis-beta-D-Glucosyl-2-hydroxycinnamate => cis-2-Hydroxycinnamate. cis-beta-D-Glucosyl-2-hydroxycinnamate + H2O <=> cis-2-Hydroxycinnamate + D-Glucose (R04998, EC 3.2.1.21). Catalysed by beta-glucosidase: bglX (ABT310_00940).
